Organism: Fusarium denticulatum. Proteins placed by automatic annotation (unreviewed entries).

Sub-pathway: L-alanine and anthranilate from L-kynurenine
Step 1 of 1: kynureninase (EC 3.7.1.3). Genes: BNA5 (FDENT_12184, A0A8H5T7C3), BNA5 (FDENT_7087, A0A8H5X563)
  L-kynurenine + H2O = anthranilate + L-alanine + H(+) [RHEA:16813]
  3-hydroxy-L-kynurenine + H2O = 3-hydroxyanthranilate + L-alanine + H(+) [RHEA:25143]

Pathway: L-kynurenine degradation (amino-acid degradation) in Fusarium denticulatum.
